Peptidoglycan biosynthesis in Neptunomonas qingdaonensis

Class: Cell wall biogenesis. Proteins placed by automatic annotation (unreviewed entries).

Member: D-alanine--D-alanine ligase (EC 6.3.2.4). Genes: ddl (SAMN05216175_11032, A0A1I2TFY2)
  2 D-alanine + ATP = D-alanyl-D-alanine + ADP + phosphate + H(+) [RHEA:11224]
Member: UDP-N-acetylmuramate dehydrogenase (EC 1.3.1.98). Genes: murB (SAMN05216175_109155, A0A1I2TE58)
  UDP-N-acetyl-alpha-D-muramate + NADP(+) = UDP-N-acetyl-3-O-(1-carboxyvinyl)-alpha-D-glucosamine + NADPH + H(+) [RHEA:12248]
Member: UDP-N-acetylmuramoyl-L-alanine--D-glutamate ligase (EC 6.3.2.9). Genes: murD (SAMN05216175_11028, A0A1I2TFV6)
  UDP-N-acetyl-alpha-D-muramoyl-L-alanine + D-glutamate + ATP = UDP-N-acetyl-alpha-D-muramoyl-L-alanyl-D-glutamate + ADP + phosphate + H(+) [RHEA:16429]
Member: UDP-N-acetylglucosamine 1-carboxyvinyltransferase (EC 2.5.1.7). Genes: murA (SAMN05216175_11323, A0A1I2UH76)
  phosphoenolpyruvate + UDP-N-acetyl-alpha-D-glucosamine = UDP-N-acetyl-3-O-(1-carboxyvinyl)-alpha-D-glucosamine + phosphate [RHEA:18681]
Member: UDP-N-acetylmuramate--L-alanine ligase (EC 6.3.2.8). Genes: murC (SAMN05216175_11031, A0A1I2TG50)
  UDP-N-acetyl-alpha-D-muramate + L-alanine + ATP = UDP-N-acetyl-alpha-D-muramoyl-L-alanine + ADP + phosphate + H(+) [RHEA:23372]
Member: UDP-N-acetylmuramoyl-L-alanyl-D-glutamate--2,6-diaminopimelate ligase (EC 6.3.2.13). Genes: murE (SAMN05216175_11025, A0A1I2TN48)
  UDP-N-acetyl-alpha-D-muramoyl-L-alanyl-D-glutamate + meso-2,6-diaminopimelate + ATP = UDP-N-acetyl-alpha-D-muramoyl-L-alanyl-gamma-D-glutamyl-meso-2,6-diaminopimelate + ADP + phosphate + H(+) [RHEA:23676]
Member: peptidoglycan glycosyltransferase (EC 2.4.99.28). Genes: mtgA (SAMN05216175_10133, A0A1I2LGD6), SAMN05216175_101425 (A0A1I2M6N2), mrdB (SAMN05216175_102404, A0A1I2NC80), ftsW (SAMN05216175_11029, A0A1I2TFT7), SAMN05216175_12040 (A0A1I2VZ69)
  [GlcNAc-(1->4)-Mur2Ac(oyl-L-Ala-gamma-D-Glu-L-Lys-D-Ala-D-Ala)](n)-di-trans,octa-cis-undecaprenyl diphosphate + beta-D-GlcNAc-(1->4)-Mur2Ac(oyl-L-Ala-gamma-D-Glu-L-Lys-D-Ala-D-Ala)-di-trans,octa-cis-undecaprenyl diphosphate = [GlcNAc-(1->4)-Mur2Ac(oyl-L-Ala-gamma-D-Glu-L-Lys-D-Ala-D-Ala)](n+1)-di-trans,octa-cis-undecaprenyl diphosphate + di-trans,octa-cis-undecaprenyl diphosphate + H(+) [RHEA:23708]
Member: UDP-N-acetylmuramoyl-tripeptide--D-alanyl-D-alanine ligase (EC 6.3.2.10). Genes: murF (SAMN05216175_11026, A0A1I2TI25)
  D-alanyl-D-alanine + UDP-N-acetyl-alpha-D-muramoyl-L-alanyl-gamma-D-glutamyl-meso-2,6-diaminopimelate + ATP = UDP-N-acetyl-alpha-D-muramoyl-L-alanyl-gamma-D-glutamyl-meso-2,6-diaminopimeloyl-D-alanyl-D-alanine + ADP + phosphate + H(+) [RHEA:28374]
Member: phospho-N-acetylmuramoyl-pentapeptide-transferase (EC 2.7.8.13). Genes: mraY (SAMN05216175_11027, A0A1I2TN83)
  UDP-N-acetyl-alpha-D-muramoyl-L-alanyl-gamma-D-glutamyl-meso-2,6-diaminopimeloyl-D-alanyl-D-alanine + di-trans,octa-cis-undecaprenyl phosphate = di-trans,octa-cis-undecaprenyl diphospho-N-acetyl-alpha-D-muramoyl-L-alanyl-D-glutamyl-meso-2,6-diaminopimeloyl-D-alanyl-D-alanine + UMP [RHEA:28386]
Member: undecaprenyldiphospho-muramoylpentapeptide beta-N-acetylglucosaminyltransferase (EC 2.4.1.227). Genes: murG (SAMN05216175_11030, A0A1I2TG01)
  di-trans,octa-cis-undecaprenyl diphospho-N-acetyl-alpha-D-muramoyl-L-alanyl-D-glutamyl-meso-2,6-diaminopimeloyl-D-alanyl-D-alanine + UDP-N-acetyl-alpha-D-glucosamine = di-trans,octa-cis-undecaprenyl diphospho-[N-acetyl-alpha-D-glucosaminyl-(1->4)]-N-acetyl-alpha-D-muramoyl-L-alanyl-D-glutamyl-meso-2,6-diaminopimeloyl-D-alanyl-D-alanine + UDP + H(+) [RHEA:31227]
Other members. Genes: SAMN05216175_102401 (A0A1I2NBZ0), mrdA (SAMN05216175_102405, A0A1I2NE86), SAMN05216175_104237 (A0A1I2QCF5), SAMN05216175_106213 (A0A1I2RQ03), SAMN05216175_10747 (A0A1I2S860), ftsI (SAMN05216175_11024, A0A1I2TFQ1), murJ (SAMN05216175_11747, A0A1I2VHZ7)
